Organism: Cryptosporidium meleagridis. Proteins placed by automatic annotation (unreviewed entries).

Sub-pathway: UDP-alpha-D-glucuronate from UDP-alpha-D-glucose
Step 1 of 1: UDP-glucose 6-dehydrogenase (EC 1.1.1.22). Genes: CmeUKMEL1_09505 (A0A2P4Z1K1)
  UDP-alpha-D-glucose + 2 NAD(+) + H2O = UDP-alpha-D-glucuronate + 2 NADH + 3 H(+) [RHEA:23596]

Pathway: UDP-alpha-D-glucuronate biosynthesis (nucleotide-sugar biosynthesis) in Cryptosporidium meleagridis.
